Organism: Solanum pennellii
Source: SpennelliiCyc enzyme list, placed on PMN pathways by enzyme name (computationally predicted pathway/genome database)

Reactions in order:
1. 1,4-dihydroxy-2-naphthoate + an oxidized electron carrier => 2-carboxy-1,4-naphthoquinone + a reduced two electron carrier
   no enzyme is linked to this step in the database
2. 2-carboxy-1,4-naphthoquinone + phytyl diphosphate + H+ => demethylphylloquinone + diphosphate + CO2 (EC 2.5.1.130)
   enzyme: 1,4-dihydroxy-2-naphthoate phytyltransferase, encoded by Sopen01g047960
3. demethylphylloquinone + NADPH + H+ => demethylphylloquinol + NADP+ (EC 1.6.5.12)
   enzyme: demethylphylloquinone dehydrogenase, encoded by Sopen03g007600, Sopen05g033600
4. S-adenosyl-L-methionine + demethylphylloquinol => phylloquinol + S-adenosyl-L-homocysteine + H+ (EC 2.1.1.329)
   enzyme: demethylphylloquinol methyltransferase, encoded by Sopen12g009240

Genes (4): Sopen01g047960, Sopen03g007600, Sopen05g033600, Sopen12g009240

The pathway described above is: phylloquinol biosynthesis

Identifier: PWY-5027
Synonyms: vitamin K1 biosynthesis; phylloquinone biosynthesis
Pathway class: Phylloquinol Biosynthesis; Vitamin Biosynthesis
Part of: superpathway of phylloquinol biosynthesis
Linked pathways: 1,4-dihydroxy-2-naphthoate -> 1,4-dihydroxy-2-naphthoate biosynthesis II (plants); chorismate -> chorismate biosynthesis I
Evidence in the reference record: computational

Summary (from the reference record of this pathway):
General background: Phylloquinone (vitamin K1, 2-methyl-3-phytyl-1,4-naphthoquinone) acts as the electron transfer cofactor A1 of photosystem I (PS I) in higher plants and cyanobacteria. In microbial organisms a very similar compound menaquinone (menaquinol-8 biosynthesis) plays an essential role in several anaerobic electron transport systems [PMID 8626063]. The chemical structure of menaquinone (vitamin K2) exhibits a partly unsaturated predominantly C-40 side chain whereas phylloquinone consists of a mostly saturated, C-20 phytyl side chain [PMID 15686525]. The biosynthesis of phylloquinone was studied in detail in the cyanobacteria Synechocystis sp. PCC 6803 and the genes encoding enzymes of this pathway were identified by comparison with genes encoding enzymes of the menaquinone biosynthetic pathway in Escherichia coli [PMID 8626063]. With the isolation and functional confirmation of the homolog genes in Synechocystis encoding for phytyl transferase, 1,4-dihydroxy-2-naphthoate synthase [PMID 10722690], 2-phytyl-1,4-naphthoquinone methyltransferase [PMID 11772039], SHCHC synthase and o-succinylbenzoic acid-CoA synthase most of the enzymatic steps of the phylloquinone bisoynthesis have been determined and proven to be highly identical with those in the menaquinone biosynthesis. The biosynthesis of certain components of the multienzyme complex PS I of cyanobacteria and plants such as phylloquinone have been found to follow analogous routes including corresponding enzymatic activities which reflects the function and phylogenetic origin of PS I in photosynthetic species. About the pathway: The enzymatic steps involved in the biosynthesis of phylloquinone in cyanobacteria and plants are almost identical to the biosynthetic route leading to the microbial complement menaquinone. However, it has been demonstrated in cell suspensions of Galium mollugo that the formation of the key intermediate 1,4-dihydroxy-2-naphtoate (DHNA) preferably occurs via 4-(2'-carboxyphenyl)-4-oxobutyryl CoA. The o-succinylbenzoate CoA ligase catalyzes the attachment of the CoA to the C1 of the side chain of o-succinylbenzoate (OSB), creating the "aliphatic" variant of o-succinylbenzoate-CoA instead of forming the "aromatic" isomer where the CoA ester is attached to the aromatic carboxyl group. The following reaction, the prenylation of DHNA is the discernible step between phylloquinone and menaquinone biosynthesis. The DHNA phytyltransferase catalyzes the attachment of a C-20 phytyl side chain leading to demethylphylloquinone [PMID 15686525], whereas the microbial DHNA octaprenyltransferase attaches a C-40 side chain forming demethylmenaquinone-8. It has been found that phylloquinone is not absolutely required for efficient electron transfer in PS I [PMID 10722690]. In Synechocystis sp. PCC 6803 benzoquinones such as plastoquinone-9, usually acting as secondary electron acceptor in PS II [PMID 11470786] [PMID 15681848] can efficiently replace phylloquinone in the A1-site of PS I as a one-electron cofactor. However, as shown in an Arabidopsis mutant the deficiency of phylloquinone causes distortions in the thylakoid structure of chloroplasts, may abolish PS I and affects the functionality of PS II [PMID 15686525].
